DNA damage response > homologous recombination repair (HR) > Smc5-Smc6 complex
Capsicum annuum, MapMan bin assignment (PLAZA 5.0)

Identifier: 14.3.6
Parent bin: DNA damage response > homologous recombination repair (HR)
Child terms with annotated genes: DNA damage response > homologous recombination repair (HR) > Smc5-Smc6 complex > NSE2-SMC5-SMC6 subcomplex (4); DNA damage response > homologous recombination repair (HR) > Smc5-Smc6 complex > NSE1-NSE3-NSE4 subcomplex (7); DNA damage response > homologous recombination repair (HR) > Smc5-Smc6 complex > NSE5-NSE6 subcomplex (1)

DNA damage response > homologous recombination repair (HR) > Smc5-Smc6 complex > NSE2-SMC5-SMC6 subcomplex (4):
- CAN.G515.9
- CAN.G162.30
- CAN.G219.75
- CAN.G515.10

DNA damage response > homologous recombination repair (HR) > Smc5-Smc6 complex > NSE1-NSE3-NSE4 subcomplex (7):
- CAN.G1161.26
- CAN.G140.42
- CAN.G1432.28
- CAN.G362.25
- CAN.G362.31
- CAN.G649.3
- CAN.G649.6

DNA damage response > homologous recombination repair (HR) > Smc5-Smc6 complex > NSE5-NSE6 subcomplex (1):
CAN.G546.34
